Chloroalkane and chloroalkene degradation - Pseudodesulfovibrio nedwellii
KEGG pathway pnw00625
Organism: Pseudodesulfovibrio nedwellii (Prokaryotes > Bacteria > Thermodesulfobacteriota > Pseudodesulfovibrio)
Projected from a reference pathway through KEGG orthologs, so not all of it need apply to this organism.
Class: Metabolism > Xenobiotics biodegradation and metabolism

[Reactions]
trans-3-Chloro-2-propene-1-ol => trans-3-Chloroallyl aldehyde. trans-3-Chloro-2-propene-1-ol + NAD+ <=> trans-3-Chloroallyl aldehyde + NADH + H+ (R05233, EC 1.1.1.1). Catalysed by alcohol dehydrogenase: SYK_08120.
cis-3-Chloro-2-propene-1-ol => cis-3-Chloroallyl aldehyde. cis-3-Chloro-2-propene-1-ol + NAD+ <=> cis-3-Chloroallyl aldehyde + NADH + H+ (R05234, EC 1.1.1.1). Catalysed by alcohol dehydrogenase: SYK_08120.
Acetylene => Ethylene. Acetylene + Reduced ferredoxin + 2 H+ + ATP + H2O <=> Ethylene + Oxidized ferredoxin + ADP + Orthophosphate (R05496, EC 1.18.6.1). Catalysed by nitrogenase iron protein NifH: nifH (SYK_14430); nitrogenase molybdenum-iron protein beta chain: SYK_14440.
